Pathway: Peptidoglycan biosynthesis - Opitutus terrae
KEGG pathway ote00550
Organism: Opitutus terrae (Prokaryotes > Bacteria > Verrucomicrobiota > Opitutus)
Derived from the reference map by orthology, which does not show that the pathway is active here.
Class: Metabolism > Glycan biosynthesis and metabolism

Reactions:
UDP-N-acetyl-alpha-D-glucosamine => UDP-N-acetyl-3-(1-carboxyvinyl)-D-glucosamine. Phosphoenolpyruvate + UDP-N-acetyl-alpha-D-glucosamine <=> UDP-N-acetyl-3-(1-carboxyvinyl)-D-glucosamine + Orthophosphate (R00660, EC 2.5.1.7). Catalysed by UDP-N-acetylglucosamine 1-carboxyvinyltransferase: Oter_0277.
UDP-N-acetyl-3-(1-carboxyvinyl)-D-glucosamine => UDP-N-acetylmuramate. UDP-N-acetylmuramate + NAD+ <=> UDP-N-acetyl-3-(1-carboxyvinyl)-D-glucosamine + NADH + H+ (R03191, EC 1.3.1.98). Catalysed by UDP-N-acetylmuramate dehydrogenase: Oter_2589.
UDP-N-acetylmuramate => UDP-N-acetylmuramoyl-L-alanine. ATP + UDP-N-acetylmuramate + L-Alanine <=> ADP + Orthophosphate + UDP-N-acetylmuramoyl-L-alanine (R03193, EC 6.3.2.8). Catalysed by UDP-N-acetylmuramate--alanine ligase: Oter_2637.
UDP-N-acetylmuramoyl-L-alanine => UDP-N-acetylmuramoyl-L-alanyl-D-glutamate. ATP + UDP-N-acetylmuramoyl-L-alanine + D-Glutamate <=> ADP + Orthophosphate + UDP-N-acetylmuramoyl-L-alanyl-D-glutamate (R02783, EC 6.3.2.9). Catalysed by UDP-N-acetylmuramoylalanine--D-glutamate ligase: Oter_2633.
UDP-N-acetylmuramoyl-L-alanyl-gamma-D-glutamyl-L-lysine + D-Alanyl-D-alanine => UDPMurNAc(oyl-L-Ala-D-gamma-Glu-L-Lys-D-Ala-D-Ala). ATP + UDP-N-acetylmuramoyl-L-alanyl-gamma-D-glutamyl-L-lysine + D-Alanyl-D-alanine <=> ADP + Orthophosphate + UDPMurNAc(oyl-L-Ala-D-gamma-Glu-L-Lys-D-Ala-D-Ala) (R04573, EC 6.3.2.10). Catalysed by UDP-N-acetylmuramoyl-tripeptide--D-alanyl-D-alanine ligase: Oter_2630.
UDPMurNAc(oyl-L-Ala-D-gamma-Glu-L-Lys-D-Ala-D-Ala) + di-trans,poly-cis-Undecaprenyl phosphate => MurAc(oyl-L-Ala-D-gamma-Glu-L-Lys-D-Ala-D-Ala)-diphospho-undecaprenol. UDPMurNAc(oyl-L-Ala-D-gamma-Glu-L-Lys-D-Ala-D-Ala) + di-trans,poly-cis-Undecaprenyl phosphate <=> UMP + MurAc(oyl-L-Ala-D-gamma-Glu-L-Lys-D-Ala-D-Ala)-diphospho-undecaprenol (R05629, EC 2.7.8.13). Catalysed by phospho-N-acetylmuramoyl-pentapeptide-transferase: Oter_2632.
MurAc(oyl-L-Ala-D-gamma-Glu-L-Lys-D-Ala-D-Ala)-diphospho-undecaprenol => Undecaprenyl-diphospho-N-acetylmuramoyl-(N-acetylglucosamine)-L-alanyl-gamma-D-glutamyl-L-lysyl-D-alanyl-D-alanine. MurAc(oyl-L-Ala-D-gamma-Glu-L-Lys-D-Ala-D-Ala)-diphospho-undecaprenol + UDP-N-acetyl-alpha-D-glucosamine <=> Undecaprenyl-diphospho-N-acetylmuramoyl-(N-acetylglucosamine)-L-alanyl-gamma-D-glutamyl-L-lysyl-D-alanyl-D-alanine + UDP (R05662, EC 2.4.1.227). Catalysed by UDP-N-acetylglucosamine--N-acetylmuramyl-(pentapeptide) pyrophosphoryl-undecaprenol N-acetylglucosamine transferase: Oter_2636.
UDP-N-acetylmuramoyl-L-alanyl-D-glutamate => UDP-N-acetylmuramoyl-L-alanyl-gamma-D-glutamyl-meso-2,6-diaminopimelate. ATP + UDP-N-acetylmuramoyl-L-alanyl-D-glutamate + meso-2,6-Diaminoheptanedioate <=> ADP + Orthophosphate + UDP-N-acetylmuramoyl-L-alanyl-gamma-D-glutamyl-meso-2,6-diaminopimelate (R02788, EC 6.3.2.13). Catalysed by UDP-N-acetylmuramoyl-L-alanyl-D-glutamate--2,6-diaminopimelate ligase: Oter_2629.
UDP-N-acetylmuramoyl-L-alanyl-gamma-D-glutamyl-meso-2,6-diaminopimelate + D-Alanyl-D-alanine => UDP-N-acetylmuramoyl-L-alanyl-D-glutamyl-6-carboxy-L-lysyl-D-alanyl-D-alanine. ATP + UDP-N-acetylmuramoyl-L-alanyl-gamma-D-glutamyl-meso-2,6-diaminopimelate + D-Alanyl-D-alanine <=> ADP + Orthophosphate + UDP-N-acetylmuramoyl-L-alanyl-D-glutamyl-6-carboxy-L-lysyl-D-alanyl-D-alanine (R04617, EC 6.3.2.10). Catalysed by UDP-N-acetylmuramoyl-tripeptide--D-alanyl-D-alanine ligase: Oter_2630.
UDP-N-acetylmuramoyl-L-alanyl-D-glutamyl-6-carboxy-L-lysyl-D-alanyl-D-alanine + di-trans,poly-cis-Undecaprenyl phosphate => Undecaprenyl-diphospho-N-acetylmuramoyl-L-alanyl-D-glutamyl-meso-2,6-diaminopimeloyl-D-alanyl-D-alanine. UDP-N-acetylmuramoyl-L-alanyl-D-glutamyl-6-carboxy-L-lysyl-D-alanyl-D-alanine + di-trans,poly-cis-Undecaprenyl phosphate <=> UMP + Undecaprenyl-diphospho-N-acetylmuramoyl-L-alanyl-D-glutamyl-meso-2,6-diaminopimeloyl-D-alanyl-D-alanine (R05630, EC 2.7.8.13). Catalysed by phospho-N-acetylmuramoyl-pentapeptide-transferase: Oter_2632.
Undecaprenyl-diphospho-N-acetylmuramoyl-L-alanyl-D-glutamyl-meso-2,6-diaminopimeloyl-D-alanyl-D-alanine => Undecaprenyl-diphospho-N-acetylmuramoyl-(N-acetylglucosamine)-L-alanyl-D-glutamyl-meso-2,6-diaminopimeloyl-D-alanyl-D-alanine. Undecaprenyl-diphospho-N-acetylmuramoyl-L-alanyl-D-glutamyl-meso-2,6-diaminopimeloyl-D-alanyl-D-alanine + UDP-N-acetyl-alpha-D-glucosamine <=> Undecaprenyl-diphospho-N-acetylmuramoyl-(N-acetylglucosamine)-L-alanyl-D-glutamyl-meso-2,6-diaminopimeloyl-D-alanyl-D-alanine + UDP (R05032, EC 2.4.1.227). Catalysed by UDP-N-acetylglucosamine--N-acetylmuramyl-(pentapeptide) pyrophosphoryl-undecaprenol N-acetylglucosamine transferase: Oter_2636.
UDP-N-acetyl-3-(1-carboxyvinyl)-D-glucosamine => UDP-N-acetylmuramate. UDP-N-acetylmuramate + NADP+ <=> UDP-N-acetyl-3-(1-carboxyvinyl)-D-glucosamine + NADPH + H+ (R03192, EC 1.3.1.98). Catalysed by UDP-N-acetylmuramate dehydrogenase: Oter_2589.
D-Alanine <=> D-Alanyl-D-alanine. ATP + 2 D-Alanine <=> ADP + Orthophosphate + D-Alanyl-D-alanine (R01150, EC 6.3.2.4). Catalysed by D-alanine-D-alanine ligase: Oter_2162, Oter_2638.
trans,trans-Farnesyl diphosphate => di-trans,poly-cis-Undecaprenyl diphosphate. trans,trans-Farnesyl diphosphate + 8 Isopentenyl diphosphate <=> di-trans,poly-cis-Undecaprenyl diphosphate + 8 Diphosphate (R06447, EC 2.5.1.31). Catalysed by undecaprenyl diphosphate synthase: Oter_1923.
di-trans,poly-cis-Undecaprenyl diphosphate => di-trans,poly-cis-Undecaprenyl phosphate. di-trans,poly-cis-Undecaprenyl diphosphate + H2O <=> di-trans,poly-cis-Undecaprenyl phosphate + Orthophosphate (R05627, EC 3.6.1.27). Catalysed by undecaprenyl-diphosphatase: Oter_3598.

Other genes on the map:
Oter_4602: Peptidoglycan glycosyltransferase [K05515; EC 3.4.16.4]
Oter_2250: Peptidoglycan glycosyltransferase [K05515; EC 3.4.16.4]
Oter_2698: Serine-type D-Ala-D-Ala carboxypeptidase [K07258; EC 3.4.16.4]
